# Toluene degradation - Thiomonas arsenitoxydans
KEGG pathway thi00623
Organism: Thiomonas arsenitoxydans (Prokaryotes > Bacteria > Betaproteobacteria > Thiomonas)
Derived from the reference map by orthology, which does not show that the pathway is active here.
Class: Metabolism > Xenobiotics biodegradation and metabolism

## Reactions
* 3-Chloro-2-methyldienelactone => 3-Chloro-2-methylmaleylacetate. 3-Chloro-2-methyldienelactone + H2O <=> 3-Chloro-2-methylmaleylacetate (R09220, EC 3.1.1.45). Catalysed by carboxymethylenebutenolidase: THI_1780.
* 2-Chloro-5-methyl-cis-dienelactone => 2-Chloro-5-methylmaleylacetate. 2-Chloro-5-methyl-cis-dienelactone + H2O <=> 2-Chloro-5-methylmaleylacetate (R09222, EC 3.1.1.45). Catalysed by carboxymethylenebutenolidase: THI_1780.
